Cobalamine/B12 biosynthesis in Arthrobacter alpinus A3

Genome GCF_000755585.2 (Actinomycetota); 2 of 24 orthologous groups present.

- CysG, Uroporphyrinogen-III C-methyltransferase (COG0007; EC 2.1.1.107): MB46_RS02740 (WP_044577735.1, 258 aa), MB46_RS14185 (WP_044576083.1, 423 aa)
  uroporphyrinogen III + 2 S-adenosyl-L-methionine = precorrin-2 + 2 S-adenosyl-L-homocysteine + H(+)
- SirB, Sirohydrochlorin ferrochelatase (COG2138; EC 4.99.1.3): MB46_RS14260 (WP_044576050.1, 231 aa)
  (1) Co-sirohydrochlorin + 2 H(+) = sirohydrochlorin + Co(2+). (2) Co-precorrin-2 + 3 H(+) = precorrin-2 + Co(2+)
Not found in this genome: CobF (COG2243), CobJ (COG1010), CobM (COG2875), CobK (COG2099), CobL (COG2241), CobL (COG2242), CobH (COG2082), CobB (COG1797), CobN (COG1429), CobT2 (COG4547), BtuR (COG2109), PduO (COG2096), CobQ (COG1492), CbiB (COG1270), CobY (COG2266), CobU (COG2087), CobS (COG0368), CbiK (COG4822), CbiG (COG2073), CbiD (COG1903), CobT (COG2038), CbiZ (COG1865)
